CTP biosynthesis via de novo pathway in Halalkalibacter nanhaiisediminis

Class: Pyrimidine metabolism. Proteins placed by automatic annotation (unreviewed entries).

Sub-pathway: UDP from UMP (UMPK route)
Step 1 of 1: UMP kinase (EC 2.7.4.22). Genes: pyrH (IQ10_02736, A0A562QEQ3)
  UMP + ATP = UDP + ADP [RHEA:24400]

Sub-pathway: CTP from UDP
Step 2 of 2: CTP synthase (glutamine hydrolyzing) (EC 6.3.4.2). Genes: pyrG (IQ10_00180, A0A562QSM9)
  UTP + L-glutamine + ATP + H2O = CTP + L-glutamate + ADP + phosphate + 2 H(+) [RHEA:26426]
  L-glutamine + H2O = L-glutamate + NH4(+) [RHEA:15889]
  UTP + NH4(+) + ATP = CTP + ADP + phosphate + 2 H(+) [RHEA:16597]
